Pathway: Pantothenate and CoA biosynthesis - Gossypium raimondii
KEGG pathway gra00770
Organism: Gossypium raimondii (Eukaryotes > Plants > Eudicots > Mallow family)
The steps and any description are KEGG's general ones. This genome's genes are matched to them by orthology.
Class: Metabolism > Metabolism of cofactors and vitamins

[Coenzyme A biosynthesis, pantothenate => CoA (module M00120, complete in this genome)]
1. Pantothenate => D-4'-Phosphopantothenate. ATP + Pantothenate <=> ADP + D-4'-Phosphopantothenate (R03018, EC 2.7.1.33). Catalysed by type II pantothenate kinase: 105764276.
2. D-4'-Phosphopantothenate => (R)-4'-Phosphopantothenoyl-L-cysteine. ATP + D-4'-Phosphopantothenate + L-Cysteine <=> AMP + Diphosphate + (R)-4'-Phosphopantothenoyl-L-cysteine (R04230, EC 6.3.2.51). Catalysed by phosphopantothenate---cysteine ligase (ATP): 105786143.
3. (R)-4'-Phosphopantothenoyl-L-cysteine => Pantetheine 4'-phosphate. (R)-4'-Phosphopantothenoyl-L-cysteine <=> Pantetheine 4'-phosphate + CO2 (R03269, EC 4.1.1.36). Catalysed by phosphopantothenoylcysteine decarboxylase: 105769083, 105773354.
4. Pantetheine 4'-phosphate <=> Dephospho-CoA. ATP + Pantetheine 4'-phosphate <=> Diphosphate + Dephospho-CoA (R03035, EC 2.7.7.3). Catalysed by pantetheine-phosphate adenylyltransferase: 105763273, 105800014.
5. Dephospho-CoA => CoA. ATP + Dephospho-CoA <=> ADP + CoA (R00130, EC 2.7.1.24). Catalysed by dephospho-CoA kinase: 105762665, 105779722.

[Pyrimidine degradation, uracil => beta-alanine, thymine => 3-aminoisobutanoate (module M00046, complete in this genome)]
1. Uracil <=> 5,6-Dihydrouracil. 5,6-Dihydrouracil + NADP+ <=> Uracil + NADPH + H+ (R00978, EC 1.3.1.2). Catalysed by dihydropyrimidine dehydrogenase (NADP+): 105800046.
2. 5,6-Dihydrouracil => 3-Ureidopropionate. 5,6-Dihydrouracil + H2O <=> 3-Ureidopropionate (R02269, EC 3.5.2.2). Catalysed by dihydropyrimidinase: 105793794.
3. 3-Ureidopropionate => beta-Alanine. 3-Ureidopropionate + H2O <=> beta-Alanine + CO2 + Ammonia (R00905, EC 3.5.1.6). Catalysed by beta-ureidopropionase: 105762737, 105788518.
4. New starting compound: Thymine => (R)-5,6-Dihydrothymine. (R)-5,6-Dihydrothymine + NADP+ <=> Thymine + NADPH + H+ (R01415, EC 1.3.1.2). Catalysed by dihydropyrimidine dehydrogenase (NADP+): 105800046.
5. (R)-5,6-Dihydrothymine => (R)-3-Ureidoisobutyrate. (R)-5,6-Dihydrothymine + H2O <=> (R)-3-Ureidoisobutyrate (R03055, EC 3.5.2.2). Catalysed by dihydropyrimidinase: 105793794.
6. (R)-3-Ureidoisobutyrate => (R)-3-Amino-2-methylpropanoate. (R)-3-Ureidoisobutyrate + H2O <=> (R)-3-Amino-2-methylpropanoate + CO2 + Ammonia (R04666, EC 3.5.1.6). Catalysed by beta-ureidopropionase: 105762737, 105788518.

[Pantothenate biosynthesis, 2-oxoisovalerate/spermine => pantothenate (module M00913, partly present)]
1. 3-Methyl-2-oxobutanoic acid => 2-Dehydropantoate. 5,10-Methylenetetrahydrofolate + 3-Methyl-2-oxobutanoic acid + H2O <=> Tetrahydrofolate + 2-Dehydropantoate (R01226, EC 2.1.2.11). Catalysed by 3-methyl-2-oxobutanoate hydroxymethyltransferase: 105790344, 105791627.
2. 2-Dehydropantoate <=> (R)-Pantoate. Reaction R02472. No gene is listed for this step.
3. New starting compound: Spermine => 3-Aminopropanal. Spermine + Oxygen + H2O <=> Spermidine + 3-Aminopropanal + Hydrogen peroxide (R09076, EC 1.5.3.17). Catalysed by polyamine oxidase: 105763643, 105790392.
4. 3-Aminopropanal => beta-Alanine. 3-Aminopropanal + NAD+ + H2O <=> beta-Alanine + NADH + H+ (R00904, EC 1.2.1.3). Catalysed by aldehyde dehydrogenase (NAD+): 105764264, 105765714, 105768632, 105768765, 105771253, 105773428, 105779810, 105787498, 105797162.
5. (R)-Pantoate + beta-Alanine => Pantothenate. ATP + (R)-Pantoate + beta-Alanine <=> AMP + Diphosphate + Pantothenate (R02473, EC 6.3.2.1). Catalysed by pantoate--beta-alanine ligase: 105799032.

[Further reactions]
* L-Valine <=> 3-Methyl-2-oxobutanoic acid. L-Valine + 2-Oxoglutarate <=> 3-Methyl-2-oxobutanoic acid + L-Glutamate (R01214, EC 2.6.1.42). Catalysed by branched-chain amino acid aminotransferase: 105770382, 105770827, 105774663, 105786051, 105786055, 105797277, 105804077.
* Pantetheine 4'-phosphate <=> Dephospho-CoA. Dephospho-CoA + H2O <=> Pantetheine 4'-phosphate + AMP (R03036, EC 3.6.1.9). Catalysed by ectonucleotide pyrophosphatase/phosphodiesterase family member 1/3: 105769790, 105772775.
* CoA + Apo-[acyl-carrier protein] => Acyl-carrier protein + Adenosine 3',5'-bisphosphate. CoA + Apo-[acyl-carrier protein] <=> Adenosine 3',5'-bisphosphate + Acyl-carrier protein (R01625, EC 2.7.8.-). Catalysed by 4'-phosphopantetheinyl transferase: 105786335, 105796419.
* Pyruvate => (S)-2-Acetolactate. (S)-2-Acetolactate + CO2 <=> 2 Pyruvate (R00226, EC 2.2.1.6). Catalysed by acetolactate synthase I/II/III large subunit: 105776726, 105796386; acetolactate synthase I/III small subunit: 105783847, 105796317.
* (S)-2-Acetolactate => (R)-2,3-Dihydroxy-3-methylbutanoate. (R)-2,3-Dihydroxy-3-methylbutanoate + NADP+ <=> (S)-2-Acetolactate + NADPH + H+ (R04439, EC 1.1.1.86). Catalysed by ketol-acid reductoisomerase: 105773185, 105776022, 105787031.
* (R)-2,3-Dihydroxy-3-methylbutanoate => 3-Methyl-2-oxobutanoic acid. (R)-2,3-Dihydroxy-3-methylbutanoate <=> 3-Methyl-2-oxobutanoic acid + H2O (R04441, EC 4.2.1.9). Catalysed by dihydroxy-acid dehydratase: 105777619, 105796574.
* Pantetheine => Pantetheine 4'-phosphate. ATP + Pantetheine <=> ADP + Pantetheine 4'-phosphate (R02971, EC 2.7.1.33). Catalysed by type II pantothenate kinase: 105764276.
* N-((R)-Pantothenoyl)-L-cysteine => (R)-4'-Phosphopantothenoyl-L-cysteine. ATP + N-((R)-Pantothenoyl)-L-cysteine <=> ADP + (R)-4'-Phosphopantothenoyl-L-cysteine (R04391, EC 2.7.1.33). Catalysed by type II pantothenate kinase: 105764276.

[Compounds on the reference map, across all species]
CoA; Pyruvate; L-Aspartate; Adenosine 3',5'-bisphosphate; L-Cysteine; beta-Alanine; Uracil; 3-Methyl-2-oxobutanoic acid; L-Valine; Acyl-carrier protein; 5,6-Dihydrouracil; (R)-Pantoate; Spermine; Pantetheine; Pantothenate; Dephospho-CoA; 2-Dehydropantoate; (R)-4-Dehydropantoate; (R)-3,3-Dimethylmalate; Pantetheine 4'-phosphate; 3-Ureidopropionate; D-4'-Phosphopantothenate; Apo-[acyl-carrier protein]; N-((R)-Pantothenoyl)-L-cysteine; (R)-2,3-Dihydroxy-3-methylbutanoate; (R)-4'-Phosphopantothenoyl-L-cysteine; 3-Aminopropanal; Pantothenol; (S)-2-Acetolactate; (R)-4-Phosphopantoate

[Modules complete in this genome]
* Valine/isoleucine biosynthesis, pyruvate => valine / 2-oxobutanoate => isoleucine (M00019)
* Pyrimidine degradation, uracil => beta-alanine, thymine => 3-aminoisobutanoate (M00046)
* Coenzyme A biosynthesis, pantothenate => CoA (M00120)

[Related pathways]
* Glycolysis / Gluconeogenesis; Pyrimidine metabolism; Alanine, aspartate and glutamate metabolism; Cysteine and methionine metabolism; Arginine and proline metabolism; beta-Alanine metabolism; Propanoate metabolism
